Organism: Pontibacter ummariensis. Proteins placed by automatic annotation (unreviewed entries).

Sub-pathway: 1,4-dihydroxy-2-naphthoate from chorismate
Step 2 of 7: 2-succinyl-5-enolpyruvyl-6-hydroxy-3-cyclohexene-1-carboxylic-acid synthase (EC 2.2.1.9). Genes: menD (SAMN06296052_102274, A0A239C0B6)
  isochorismate + 2-oxoglutarate + H(+) = 5-enolpyruvoyl-6-hydroxy-2-succinyl-cyclohex-3-ene-1-carboxylate + CO2 [RHEA:25593]
Step 6 of 7: 1,4-dihydroxy-2-naphthoyl-CoA synthase (EC 4.1.3.36). Genes: menB (SAMN06296052_13337, A0A239KZB3)
  2-succinylbenzoyl-CoA + H(+) = 1,4-dihydroxy-2-naphthoyl-CoA + H2O [RHEA:26562]

Pathway: 1,4-dihydroxy-2-naphthoate biosynthesis (quinol/quinone metabolism) in Pontibacter ummariensis.
